AMP biosynthesis via salvage pathway in Pseudomonas reinekei

Class: Purine metabolism. Proteins placed by automatic annotation (unreviewed entries).

Sub-pathway: AMP from ADP
Step 1 of 1: adenylate kinase (EC 2.7.4.3). Genes: adk (BVK86_12440, A0A1H0L6U4)
  AMP + ATP = 2 ADP [RHEA:12973]

Sub-pathway: AMP from adenine
Step 1 of 1: adenine phosphoribosyltransferase (EC 2.4.2.7). Genes: apt (BVK86_08700, A0A1H0IM50)
  AMP + diphosphate = 5-phospho-alpha-D-ribose 1-diphosphate + adenine [RHEA:16609]
